# RNA biosynthesis > RNA polymerase II-dependent transcription > transcription co-activation > SAGA complex > HAT histone acetyltransferase module > component ADA2

Organism: Oryza sativa ssp. indica
Source: MapMan bin assignment (PLAZA 5.0)

Genes assigned to this bin (1):
- OsR498G0307054200.01

Identifier: 15.3.4.3.1.2
Parent bin: RNA biosynthesis > RNA polymerase II-dependent transcription > transcription co-activation > SAGA complex > HAT histone acetyltransferase module
